Organism: Cyphomyrmex costatus. Proteins placed by automatic annotation (unreviewed entries).

Sub-pathway: L-cysteine from L-homocysteine and L-serine
Step 1 of 2: cystathionine beta-synthase (EC 4.2.1.22). Genes: ALC62_03399 (A0A195CY87)
  L-homocysteine + L-serine = L,L-cystathionine + H2O [RHEA:10112]

Not placed at a step:
Other members. Genes: ALC62_15528 (A0A195BYY7), ALC62_15527 (A0A195C0X9), ALC62_15529 (A0A195C0Y0)

Pathway: L-cysteine biosynthesis (amino-acid biosynthesis) in Cyphomyrmex costatus.
